Gut microbiome atlas model msp_1242: Drug metabolism - other enzymes
Organism: Muribaculaceae bacterium sp3 (metagenomic species pangenome msp_1242)
10 reactions.
The model file names no subsystems; reactions are grouped by the subsystem or pathway that their identifiers have in BiGG, VMH, KEGG or MetaCyc, so a group may be only a fragment of its pathway.

1. 5'-deoxy-5-fluorocytidine aminohydrolase (rxn11749), EC 3.5.4.5
   NH3 + Doxifluridine -> H2O + H+ + 5'-Deoxy-5-fluorocytidine  (cytosol)

2. 5-fluorouridine:phosphate alpha-D-ribosyltransferase (rxn11757), EC 2.4.2.3
   Ribose 1-phosphate + 5-FU <-> Phosphate + H+ + 5-Fluorouridine  (cytosol)

3. ATP:5-fluorouridine 5'-phosphotransferase (rxn11760), EC 2.7.1.48
   ATP + 5-Fluorouridine <-> ADP + 5-Fluorouridine monophosphate  (cytosol)

4. 5-fluorouridine monophosphate:diphosphate (rxn11759), EC 2.4.2.10
   PRPP + 5-FU -> PPi + 5-Fluorouridine monophosphate  (cytosol)

5. ATP:5-fluorodeoxyuridine 5'-phosphotransferase (rxn11761), EC 2.7.1.21
   ATP + Floxuridine -> ADP + 5-Fluorodeoxyuridine monophosphate  (cytosol)

6. 6-thioinosine 5'-monophosphate:diphosphate (rxn11765), EC 2.4.2.8
   PRPP + Mercaptopurine <-> PPi + 6-Thioinosine 5'-monophosphate  (cytosol)

7. 6-thioinosine 5'-monophosphate:NAD+ oxidoreductase (rxn11768), EC 1.1.1.205
   H2O + NAD + 6-Thioinosine 5'-monophosphate <-> NADH + H+ + 6-Thioxanthine 5'-monophosphate  (cytosol)

8. 6-methylthiopurine 5'-monophosphate ribonucleotide:diphosphate (rxn11766), EC 2.4.2.8
   PRPP + 6-Methylmercaptopurine -> PPi + 6-Methylthioinosine-5'-monophosphate  (cytosol)

9. 6-thioguanosine monophosphate:diphosphate (rxn11773), EC 2.4.2.8
   PRPP + Thioguanine <-> PPi + 6-Thioguanosine monophosphate  (cytosol)

10. 6-thioxanthine 5'-monophosphate:L-glutamine amido-ligase (rxn11772), EC 6.3.5.2
   PPi + AMP + L-Glutamate + H+ + 6-Thioguanosine monophosphate -> H2O + ATP + L-Glutamine + 6-Thioxanthine 5'-monophosphate  (cytosol)